Hydrogen sulfide biosynthesis in Streptomyces antioxidans

Class: Sulfur metabolism. Proteins placed by automatic annotation (unreviewed entries).

Sub-pathway: sulfite from sulfate
Step 2 of 3: adenylyl-sulfate kinase (EC 2.7.1.25). Genes: cysC (VT50_0223655, A0A1V4D1D5)
  adenosine 5'-phosphosulfate + ATP = 3'-phosphoadenylyl sulfate + ADP + H(+) [RHEA:24152]
